MapMan bin: Protein modification > acetylation > NatA N-terminal acetylase complex
Species: Chenopodium quinoa
Database: MapMan bin assignment (PLAZA 5.0)
Identifier: 18.2.1
Parent bin: Protein modification > acetylation
Child terms with annotated genes: Protein modification > acetylation > NatA N-terminal acetylase complex > auxiliary component NAA15 (2)

Protein modification > acetylation > NatA N-terminal acetylase complex > auxiliary component NAA15 (2):
LOC110698736, LOC110703323
